Organism: Aromatoleum tolulyticum. Proteins placed by automatic annotation (unreviewed entries).

Member: enoyl-[acyl-carrier-protein] reductase (NADH) (EC 1.3.1.9). Genes: SAMN05421829_10217 (A0A1N6PFE9)
  a 2,3-saturated acyl-[ACP] + NAD(+) = a (2E)-enoyl-[ACP] + NADH + H(+) [RHEA:10240]
Member: beta-ketoacyl-[acyl-carrier-protein] synthase III (EC 2.3.1.180). Genes: fabH (SAMN05421829_11810, A0A1N7BJ47)
  malonyl-[ACP] + acetyl-CoA + H(+) = 3-oxobutanoyl-[ACP] + CO2 + CoA [RHEA:12080]
Member: 3-oxoacyl-[acyl-carrier-protein] reductase (EC 1.1.1.100). Genes: SAMN05421829_11812 (A0A1N7BIY6)
  a (3R)-hydroxyacyl-[ACP] + NADP(+) = a 3-oxoacyl-[ACP] + NADPH + H(+) [RHEA:17397]
Member: beta-ketoacyl-[acyl-carrier-protein] synthase I (EC 2.3.1.41); beta-ketoacyl-[acyl-carrier-protein] synthase II (EC 2.3.1.179). Genes: SAMN05421829_11814 (A0A1N7BJC5)
  a fatty acyl-[ACP] + malonyl-[ACP] + H(+) = a 3-oxoacyl-[ACP] + holo-[ACP] + CO2 [RHEA:22836]
  (9Z)-hexadecenoyl-[ACP] + malonyl-[ACP] + H(+) = 3-oxo-(11Z)-octadecenoyl-[ACP] + holo-[ACP] + CO2 [RHEA:55040]
Other members. Genes: SAMN05421829_10662 (A0A1N6UVN4), acpP (SAMN05421829_11813, A0A1N7BIT5)

Pathway: fatty acid biosynthesis (lipid metabolism) in Aromatoleum tolulyticum.
